Organism: Chenopodium quinoa
Source: MapMan bin assignment (MapMan store resource 546)

Genes assigned to this bin (4):
aur62025405-ra, aur62044648-ra, aur62008837-ra, aur62008838-ra

MapMan bin: Protein biosynthesis > organelle machinery > mitochondrial ribosome biogenesis > small ribosomal subunit proteome > component mS80
Identifier: 17.6.1.3.30
Parent bin: Protein biosynthesis > organelle machinery > mitochondrial ribosome biogenesis > small ribosomal subunit proteome
